# Glycosaminoglycan biosynthesis - heparan sulfate / heparin - Perca fluviatilis (European perch)
KEGG pathway pflt00534
Organism: Perca fluviatilis (European perch) (Eukaryotes > Animals > Fishes > other Teleostei)
Projected from a reference pathway through KEGG orthologs, so not all of it need apply to this organism.
Only part of this genome's gene assignments is listed here.
Class: Metabolism > Glycan biosynthesis and metabolism

Glycosaminoglycan biosynthesis, linkage tetrasaccharide (module M00057, partly present):
1. [Protein]-L-serine => (Xyl)1 (Ser)1. UDP-D-xylose + [Protein]-L-serine <=> UDP + G00154 (R05925, EC 2.4.2.26). Catalysed by protein xylosyltransferase: 120561525, xylt2 (120574859).
2. (Xyl)1 (Ser)1 => (Gal)1 (Xyl)1 (Ser)1. UDP-D-galactose + G00154 <=> UDP + G00155 (R05926, EC 2.4.1.133). Catalysed by xylosylprotein 4-beta-galactosyltransferase: b4galt7 (120567480).
3. (Gal)1 (Xyl)1 (Ser)1 => (Gal)2 (Xyl)1 (Ser)1. Reaction R05927.
4. (Gal)2 (Xyl)1 (Ser)1 => (Gal)2 (GlcA)1 (Xyl)1 (Ser)1. Reaction R05928.

Further reactions:
- (Gal)2 (GlcA)1 (GlcNAc)1 (Xyl)1 (Ser)1 => (Gal)2 (GlcA)2 (GlcNAc)1 (Xyl)1 (Ser)1. UDP-D-glucuronate + G00162 <=> UDP + G00163 (R05935, EC 2.4.1.225). Catalysed by glucuronyl/N-acetylglucosaminyl transferase EXT2: ext2 (120556113).
- G00164 + UDP-D-glucuronate <=> G00165 + UDP (R10138, EC 2.4.1.225). Catalysed by glucuronyl/N-acetylglucosaminyl transferase EXT2: ext2.
- G00165 + UDP-N-acetyl-D-glucosamine <=> G13062 + UDP (R10139, EC 2.4.1.224). Catalysed by glucuronyl/N-acetylglucosaminyl transferase EXT2: ext2.

Other genes on the map:
- glceb (120555954): heparosan-N-sulfate-glucuronate 5-epimerase [K01793; EC 5.1.3.17]
- 120550934: [heparan sulfate]-glucosamine 3-sulfotransferase 3 [K07809; EC 2.8.2.30]
- hs3st3b1b (120550937): [heparan sulfate]-glucosamine 3-sulfotransferase 3 [K07809; EC 2.8.2.30]
- hs3st3l (120551703): [heparan sulfate]-glucosamine 3-sulfotransferase 3 [K07809; EC 2.8.2.30]
- hs3st3b1a (120575126): [heparan sulfate]-glucosamine 3-sulfotransferase 3 [K07809; EC 2.8.2.30]
- hs6st2 (120567481): heparan sulfate 6-O-sulfotransferase HS6ST2 [K08102; EC 2.8.2.-]

Modules complete in this genome:
- Glycosaminoglycan biosynthesis, heparan sulfate backbone (M00059)
